EMBL GEMs Novosphingobium nitrogenifigens DSM 19370: Transport
Organism: Novosphingobium nitrogenifigens DSM 19370
60 reactions and 43 genes.
The model file names no subsystems; reactions are grouped by the subsystem or pathway that their identifiers have in BiGG, VMH, KEGG or MetaCyc, so a group may be only a fragment of its pathway.

1. 2 Phosphoglycolate transport inout via proton symport
   H+ [extracellular space] + 2-Phosphoglycolate [extracellular space] <-> 2-Phosphoglycolate [cytosol] + H+ [cytosol]

2. Adenosine transport in via proton symport
   Adenosine [extracellular space] + H+ [extracellular space] -> Adenosine [cytosol] + H+ [cytosol]
   Genes: WP_008068390.1 or WP_008070539.1

3. Agmatine/putrescine antiporter (periplasm)
   Putrescine [cytosol] + Agmatine [periplasm] <-> Agmatine [cytosol] + Putrescine [periplasm]

4. L-arabinose transport via proton symport
   L-Arabinose [extracellular space] + H+ [extracellular space] <-> L-Arabinose [cytosol] + H+ [cytosol]

5. L aspartate reversible transport via proton symport
   L-Aspartate [extracellular space] + H+ [extracellular space] <-> L-Aspartate [cytosol] + H+ [cytosol]
   Genes: WP_018075667.1

6. Beta Alanine transport in via proton symport
   Beta-Alanine [extracellular space] + H+ [extracellular space] -> Beta-Alanine [cytosol] + H+ [cytosol]
   Genes: WP_008067090.1

7. Cadmium transport out via ABC system, EC 3.6.3.46
   ATP [cytosol] + Cadmium [cytosol] + H2O [cytosol] -> ADP [cytosol] + H+ [cytosol] + Phosphate [cytosol] + Cadmium [extracellular space]
   Genes: WP_008067844.1

8. Cadminum transport out via antiport
   Cadmium [cytosol] + H+ [extracellular space] + Potassium [extracellular space] -> H+ [cytosol] + Potassium [cytosol] + Cadmium [extracellular space]
   Genes: WP_008067710.1

9. Oligo-cellulose (6) transport via ABC system
   ATP [cytosol] + H2O [cytosol] + Cellulose (n=6 repeating units) [extracellular space] -> ADP [cytosol] + H+ [cytosol] + Phosphate [cytosol] + Cellulose (n=6 repeating units) [cytosol]

10. Cobalt (Co+2) transport via diffusion (extracellular to cytoplasm)
   Co2+ [cytosol] <-> Co2+ [extracellular space]
   Genes: WP_008069886.1

11. Cytosine transport in via proton symport
   Cytosine [extracellular space] + H+ [extracellular space] -> Cytosine [cytosol] + H+ [cytosol]
   Genes: WP_008068630.1 or WP_008070539.1

12. Copper export via ATPase, EC 3.6.3.4
   ATP [cytosol] + Cu2+ [cytosol] + H2O [cytosol] -> ADP [cytosol] + H+ [cytosol] + Phosphate [cytosol] + Cu2+ [extracellular space]
   Genes: WP_008068598.1 or WP_008068600.1

13. Cytidine transport in via proton symport
   Cytidine [extracellular space] + H+ [extracellular space] -> Cytidine [cytosol] + H+ [cytosol]
   Genes: WP_008068390.1

14. Dodecanoate transport via proton symport
   Dodecanoate (n-C12:0) [periplasm] + H+ [periplasm] -> Dodecanoate (n-C12:0) [cytosol] + H+ [cytosol]
   Genes: WP_018075879.1

15. Dextrin transport in via proton symport
   H+ [extracellular space] + Dextrin [extracellular space] -> H+ [cytosol] + Dextrin [cytosol]

16. Ethanolamine transport inout via proton symport
   Ethanolamine [extracellular space] + H+ [extracellular space] -> Ethanolamine [cytosol] + H+ [cytosol]
   Genes: WP_008067265.1

17. Iron (II) transport via ABC system
   ATP [cytosol] + H2O [cytosol] + Fe2+ [extracellular space] -> ADP [cytosol] + Fe2+ [cytosol] + H+ [cytosol] + Phosphate [cytosol]
   Genes: WP_008071559.1

18. Folate transport via proton simport
   H+ [extracellular space] + Folate [extracellular space] <-> H+ [cytosol] + Folate [cytosol]

19. D-fructose transport via PEP:Pyr PTS
   Phosphoenolpyruvate [cytosol] + D-Fructose [extracellular space] -> D-Fructose 1-phosphate [cytosol] + Pyruvate [cytosol]
   Genes: (WP_008068064.1 and WP_008068066.1) or (WP_008069245.1 and WP_008069304.1 and WP_008070856.1)

20. Fumarate reversible transport via symport
   Fumarate [extracellular space] + H+ [extracellular space] <-> Fumarate [cytosol] + H+ [cytosol]
   Genes: WP_018075667.1

21. D galactose transport in via proton symport
   D-Galactose [extracellular space] + H+ [extracellular space] -> D-Galactose [cytosol] + H+ [cytosol]
   Genes: WP_008066762.1

22. D-galacturonate transport via proton symport, reversible
   D-Galacturonate [extracellular space] + H+ [extracellular space] <-> D-Galacturonate [cytosol] + H+ [cytosol]
   Genes: WP_008069398.1

23. D-gluconate transport via proton symport, reversible
   D-Gluconate [extracellular space] + H+ [extracellular space] <-> D-Gluconate [cytosol] + H+ [cytosol]

24. D-glucuronate transport via proton symport, reversible
   D-Glucuronate [extracellular space] + H+ [extracellular space] <-> D-Glucuronate [cytosol] + H+ [cytosol]
   Genes: WP_008069398.1

25. L glutamate transport via proton symport  reversible
   L-Glutamate [extracellular space] + H+ [extracellular space] <-> L-Glutamate [cytosol] + H+ [cytosol]
   Genes: WP_018075667.1

26. Na+/glutamate symport
   L-Glutamate [extracellular space] + Sodium [extracellular space] -> L-Glutamate [cytosol] + Sodium [cytosol]
   Genes: WP_018075667.1

27. Glycine betaine transport via proton symport, reversible
   Glycine betaine [extracellular space] + H+ [extracellular space] <-> Glycine betaine [cytosol] + H+ [cytosol]

28. Glycerol transport via uniport (facilitated diffusion)
   Glycerol [extracellular space] -> Glycerol [cytosol]
   Genes: WP_018075248.1

29. Hexadecanoate transport via proton symport
   H+ [periplasm] + Hexadecanoate (n-C16:0) [periplasm] -> H+ [cytosol] + Hexadecanoate (n-C16:0) [cytosol]
   Genes: WP_008067583.1 or WP_008071466.1

30. Hexanesulfonate transport via ABC system
   ATP [cytosol] + H2O [cytosol] + Hexanesulfonate [extracellular space] -> ADP [cytosol] + H+ [cytosol] + Phosphate [cytosol] + Hexanesulfonate [cytosol]

31. Mercury transport
   Hg2+ [extracellular space] <-> Hg2+ [cytosol]

32. Ydroxyphenylacetate transport in via proton symporter
   H+ [extracellular space] + 4-Hydroxyphenylacetate [extracellular space] <-> H+ [cytosol] + 4-Hydroxyphenylacetate [cytosol]
   Genes: WP_018075639.1

33. Inosine transport in via proton symport
   H+ [extracellular space] + Inosine [extracellular space] -> H+ [cytosol] + Inosine [cytosol]
   Genes: WP_008070539.1

34. Inositol transport in via proton symport
   H+ [extracellular space] + Myo-Inositol [extracellular space] <-> H+ [cytosol] + Myo-Inositol [cytosol]

35. Potassium ABC transporter, EC 3.6.3.12
   ATP [cytosol] + H2O [cytosol] + Potassium [extracellular space] -> ADP [cytosol] + H+ [cytosol] + Potassium [cytosol] + Phosphate [cytosol]
   Genes: WP_008067007.1 and WP_008067009.1 and WP_026167017.1

36. L malate reversible transport via proton symport
   H+ [extracellular space] + L-Malate [extracellular space] <-> H+ [cytosol] + L-Malate [cytosol]
   Genes: WP_018075667.1

37. MALTHPabc
   ATP [cytosol] + H2O [cytosol] + Maltoheptaose [extracellular space] -> ADP [cytosol] + H+ [cytosol] + Maltoheptaose [cytosol] + Phosphate [cytosol]

38. Magnesium transport via ABC system, EC 3.6.3.2
   ATP [cytosol] + H2O [cytosol] + Magnesium [extracellular space] -> ADP [cytosol] + H+ [cytosol] + Magnesium [cytosol] + Phosphate [cytosol]
   Genes: WP_008069473.1

39. Magnesium transport in/out via permease (no H+)
   Magnesium [extracellular space] -> Magnesium [cytosol]
   Genes: WP_008069886.1

40. Manganese transport in via proton symport
   H+ [extracellular space] + Mn2+ [extracellular space] -> H+ [cytosol] + Mn2+ [cytosol]

41. Nickel transport via ABC system, EC 3.6.3.24
   ATP [cytosol] + H2O [cytosol] + Nickel [extracellular space] -> ADP [cytosol] + H+ [cytosol] + Nickel [cytosol] + Phosphate [cytosol]
   Genes: WP_018076015.1

42. Nitrate transport in via proton symport
   H+ [extracellular space] + Nitrate [extracellular space] -> H+ [cytosol] + Nitrate [cytosol]
   Genes: WP_008071922.1

43. O-antigen unit (O5) translocase
   H+ [periplasm] + Undecaprenyl diphosphate galactose-rhamnose-mannose-abequose-acetyl [cytosol] -> H+ [cytosol] + Undecaprenyl diphosphate galactose-rhamnose-mannose-abequose-acetyl [periplasm]

44. O-antigen unit (O5) translocase
   Undecaprenyl diphosphate galactose-rhamnose-mannose-abequose-acetyl [periplasm] -> Undecaprenyl diphosphate galactose-rhamnose-mannose-abequose-acetyl [extracellular space]

45. Octadecanoate transport via proton symport
   H+ [periplasm] + Octadecanoate (n-C18:0) [periplasm] -> H+ [cytosol] + Octadecanoate (n-C18:0) [cytosol]
   Genes: WP_008066835.1 or WP_008068152.1

46. Octadecenoate transport via proton symport
   H+ [periplasm] + Octadecenoate (n-C18:1) [periplasm] -> H+ [cytosol] + Octadecenoate (n-C18:1) [cytosol]
   Genes: WP_008066835.1 or WP_008068152.1

47. Pdima translocase
   Phthiocerol dimycocerosate A (Mtb) [cytosol] -> Phthiocerol dimycocerosate A (Mtb) [extracellular space]

48. Phosphate transport via ABC system, EC 3.6.3.27
   ATP [cytosol] + H2O [cytosol] + Phosphate [extracellular space] -> ADP [cytosol] + H+ [cytosol] + 2 Phosphate [cytosol]
   Genes: WP_008065955.1 or (WP_008065955.1 and WP_008065957.1 and WP_008065958.1 and WP_018075223.1)

49. SKMt2
   H+ [extracellular space] + Shikimate [extracellular space] <-> H+ [cytosol] + Shikimate [cytosol]
   Genes: WP_008065432.1

50. Sulfur diffusion
   Sulfur [extracellular space] <-> Sulfur [cytosol]
   Genes: none (spontaneous)

51. Sulfate transport via ABC system, EC 3.6.3.25
   ATP [cytosol] + H2O [cytosol] + Sulfate [extracellular space] -> ADP [cytosol] + H+ [cytosol] + Phosphate [cytosol] + Sulfate [cytosol]
   Genes: WP_008070913.1

52. Tartrate/succinate antiporter
   Succinate [cytosol] + L-tartrate [extracellular space] <-> L-tartrate [cytosol] + Succinate [extracellular space]
   Genes: WP_008068622.1

53. Taurine transport via ABC system, EC 3.6.3.36
   ATP [cytosol] + H2O [cytosol] + Taurine [extracellular space] -> ADP [cytosol] + H+ [cytosol] + Phosphate [cytosol] + Taurine [cytosol]
   Genes: WP_008067587.1 and WP_008067588.1 and WP_008067591.1

54. Thymidine transport in via proton symport
   H+ [extracellular space] + Thymidine [extracellular space] -> H+ [cytosol] + Thymidine [cytosol]
   Genes: WP_008068390.1

55. Trehalose transport via PEP:Pyr PTS, EC 2.7.1.69
   Phosphoenolpyruvate [cytosol] + Trehalose [extracellular space] -> Pyruvate [cytosol] + Alpha,alpha'-Trehalose 6-phosphate [cytosol]

56. Thiosulfate transport via ABC system, EC 3.6.3.25
   ATP [cytosol] + H2O [cytosol] + Thiosulfate [extracellular space] -> ADP [cytosol] + H+ [cytosol] + Phosphate [cytosol] + Thiosulfate [cytosol]
   Genes: WP_008070913.1

57. Tetradecanoate transport via proton symport
   H+ [periplasm] + Tetradecanoate (n-C14:0) [periplasm] -> H+ [cytosol] + Tetradecanoate (n-C14:0) [cytosol]
   Genes: WP_018075879.1

58. Urate permease
   H+ [extracellular space] + Urate [extracellular space] <-> H+ [cytosol] + Urate [cytosol]
   Genes: WP_008069936.1

59. Xanthine transport in via proton symport
   H+ [extracellular space] + Xanthine [extracellular space] -> H+ [cytosol] + Xanthine [cytosol]
   Genes: WP_008069936.1

60. Zinc transport out via antiport
   Zinc [cytosol] + H+ [extracellular space] + Potassium [extracellular space] -> H+ [cytosol] + Potassium [cytosol] + Zinc [extracellular space]
   Genes: WP_008067710.1

Genes: WP_008068390.1, WP_008070539.1, WP_018075667.1, WP_008067090.1, WP_008067844.1, WP_008067710.1, WP_008069886.1, WP_008068630.1, WP_008068598.1, WP_008068600.1, WP_018075879.1, WP_008067265.1, WP_008071559.1, WP_008068064.1, WP_008068066.1, WP_008069245.1, WP_008069304.1, WP_008070856.1, WP_008066762.1, WP_008069398.1, WP_018075248.1, WP_008067583.1, WP_008071466.1, WP_018075639.1, WP_008067007.1, WP_008067009.1, WP_026167017.1, WP_008069473.1, WP_018076015.1, WP_008071922.1, WP_008066835.1, WP_008068152.1, WP_008065955.1, WP_008065957.1, WP_008065958.1, WP_018075223.1, WP_008065432.1, WP_008070913.1, WP_008068622.1, WP_008067587.1, WP_008067588.1, WP_008067591.1, WP_008069936.1